Protein modification > phosphorylation > CAMK protein kinase superfamily > protein kinase (GRIK)
Setaria italica, MapMan bin assignment (PLAZA 5.0)

Identifier: 18.4.5.9
Parent bin: Protein modification > phosphorylation > CAMK protein kinase superfamily

Genes assigned to this bin (1):
- Seita.7G181800
